EMBL GEMs Algoriphagus antarcticus DSM 15986: Pyruvate metabolism
Organism: Algoriphagus antarcticus DSM 15986
4 reactions and 4 genes.
The model file names no subsystems; reactions are grouped by the subsystem or pathway that their identifiers have in BiGG, VMH, KEGG or MetaCyc, so a group may be only a fragment of its pathway.

- Acetate + ATP + CoA -> Acetyl-CoA + AMP + Diphosphate in the cytosol. Acetyl-CoA synthetase (EC 6.2.1.1), encoded by WP_086542700.1.
- Ethanol + NAD+ <-> Acetaldehyde + H+ + NADH in the cytosol. Alcohol dehydrogenase (ethanol) (EC 1.1.1.71), encoded by WP_086543620.1 or WP_086543888.1.
- Acetol + H+ + NADPH -> (S)-Propane-1,2-diol + NADP+ in the cytosol. Aldose reductase (acetol), no gene assigned.
- D-Lactate + NAD+ <-> H+ + NADH + Pyruvate in the cytosol. D-lactate dehydrogenase (EC 1.1.1.28), encoded by WP_086540986.1.